Organism: Lineolata rhizophorae. Proteins placed by automatic annotation (unreviewed entries).

Other members. Genes: BDY21DRAFT_355027 (A0A6A6NQR7), BDY21DRAFT_304054 (A0A6A6NZW4), BDY21DRAFT_137729 (A0A6A6PAW5)

Pathway: protein sumoylation (protein modification) in Lineolata rhizophorae.
